EMBL GEMs Zymobacter palmae DSM 10491: Exchange and demand reactions
Organism: Zymobacter palmae DSM 10491
164 reactions.

Boundary reactions, extracellular space, both ways: D-Glucose; H2O; H+; 2-Phosphoglycolate; L-Leucine; 3 Hydroxyphenylacetic acid; 3-Oxoadipate; 4-Hydroxybenzoate; L-Alanine; Chloride; 5-Methylthio-D-ribose; L-Arabinose; 4-Aminobutanoate; Acetaldehyde; N-Acetyl-D-galactosamine 1-phosphate; N-Acetyl-D-glucosamine 1-phosphate; Acetate; Choline; Phosphate; Inosine; Ammonium; Adenine; 2-Oxoglutarate; D-Alanyl-D-alanine; L-Asparagine; D-Alanine; L-Glutamine; Glycine; L-Serine; L-Threonine; L-Arginine; Allantoin; AMP; N-Acetyl-D-glucosamine(anhydrous)N-Acetylmuramic acid; D Arabinose; Fe3+; L-Lysine; Ornithine; L-Aspartate; Potassium; L-Proline; Beta-Alanine; Cellobiose; Methanol; R R 2 3 Butanediol; Butyrate (n-C4:0); Benzoate; Calcium; Citrate; Magnesium; Mn2+; Co2+; Zinc; Succinate; Formate; Cold adapted KDO(2)-lipid (A); CMP; CO2; Cytosine; Cu2+; O2; L-Glutamate; Cytidine; Deoxyinosine; DAMP; Decanoate (n-C10:0); DCMP; Deoxycytidine; Dodecanoate (n-C12:0); 2-Dehydro-3-deoxy-D-gluconate; DGMP; Deoxyguanosine; Dihydroxyacetone; DIMP; D-Lactate; D-Serine; DTMP; DUMP; Ethanolamine; Ethanol; H2; Fe2+; Enterochelin; Fe-enterobactin; D-Fructuronate; Alpha-D-Galactose 1-phosphate; D-Galactose; Beta D-Galactose; D-Galactonate; Reduced glutathione; D-Gluconate; D-Glucarate; D-Glucuronate 1-phosphate; D-Glucuronate; Glycine betaine; (R)-Glycerate; Glycolate; Glycerol; 4-Amino-4-deoxy-L-arabinose modified core oligosaccharide lipid A (G. metallireducens, variant 1); GMP; Guanosine; Oxidized glutathione; Hydrogen peroxide; Guanine; Hydrogen sulfide; Protoheme; L-Histidine; 4-Hydroxyphenylacetate; Hypoxanthine; Taurine; L-Isoleucine; IMP; KDO(2)-lipid IV(A); Lactose; L-alanine-L-glutamate; KDO(2)-lipid (A); L-Lactate; Melibiose; L-Methionine; S-Methyl-L-methionine; Molybdate; Nitrous oxide; NMN; Nitrite; N Ribosylnicotinamide C11H15N2O5; Nitrate; Nitric oxide; Uridine; Phenylacetic acid; Propionate (n-C3:0); Phosphonate; L-Prolinylglycine; Pyruvate; UDPglucose; Sulfate; Urate; L-Valine; Raffinose; Spermidine; UDPgalactose; Sulfite; Sulfur; L-tartrate; Thiamin; Thymidine; Trimethylamine; Trimethylamine N-oxide; Toluene; Thiosulfate; UDP-N-acetyl-D-glucosamine.

Boundary reactions, extracellular space, both ways: UDP-N-acetyl-D-galactosamine; UDP-D-glucuronate; Uracil; Xanthine; Xanthosine 5'-phosphate; Xanthosine.

Boundary reactions, cytosol, leaves the system: 2-Octaprenyl-6-hydroxyphenol; P-Cresol; 4-Hydroxy-benzyl alcohol; 5'-deoxyribose; Lipoate (protein bound); Molybdate; (2R,4S)-2-methyl-2,3,3,4-tetrahydroxytetrahydrofuran; Siroheme.